MapMan bin: Protein biosynthesis > organelle machinery > mitochondrial ribosome > mitochondrial ribosome-associated proteins
Species: Lotus japonicus
Database: MapMan bin assignment (PLAZA 5.0)
Identifier: 17.7.1.3
Parent bin: Protein biosynthesis > organelle machinery > mitochondrial ribosome
Child terms with annotated genes: Protein biosynthesis > organelle machinery > mitochondrial ribosome > mitochondrial ribosome-associated proteins > regulatory protein (PNM1) (2); Protein biosynthesis > organelle machinery > mitochondrial ribosome > mitochondrial ribosome-associated proteins > regulatory protein (PPR336) (1); Protein biosynthesis > organelle machinery > mitochondrial ribosome > mitochondrial ribosome-associated proteins > ribosome biogenesis GTPase (SIN2) (1)

Protein biosynthesis > organelle machinery > mitochondrial ribosome > mitochondrial ribosome-associated proteins > regulatory protein (PNM1) (2):
Lj2g0009795 Lj1g0020401

Protein biosynthesis > organelle machinery > mitochondrial ribosome > mitochondrial ribosome-associated proteins > regulatory protein (PPR336) (1):
Lj6g0026353

Protein biosynthesis > organelle machinery > mitochondrial ribosome > mitochondrial ribosome-associated proteins > ribosome biogenesis GTPase (SIN2) (1):
- Lj1g0024295
